Organism: Lonchura striata. Proteins placed by automatic annotation (unreviewed entries).

Sub-pathway: N-acetylputrescine from putrescine
Step 1 of 1: diamine N-acetyltransferase (EC 2.3.1.57). Genes: SAT1 (RLOC_00003700, A0A218VCH8)
  an alkane-alpha,omega-diamine + acetyl-CoA = an N-acetylalkane-alpha,omega-diamine + CoA + H(+) [RHEA:11116]
  spermine + acetyl-CoA = N(1)-acetylspermine + CoA + H(+) [RHEA:33099]
  spermidine + acetyl-CoA = N(1)-acetylspermidine + CoA + H(+) [RHEA:28150]

Pathway: putrescine degradation (amine and polyamine degradation) in Lonchura striata.
